# Zpz_sc01003.1.g00220.1.sm.mkhc targets (part 2 of 3)

Organism: Zoysia pacifica
Source: PlantRegMap

Genes with the motif in their promoter, continued:
Zpz_sc00672.1.g00040.1.am.mk, Zpz_sc01182.1.g00100.1.am.mk, Zpz_sc07438.1.g00010.1.am.mk, Zpz_sc03931.1.g00010.1.am.mk, Zpz_sc00148.1.g00540.1.sm.mk, Zpz_sc00395.1.g00320.1.sm.mkhc, Zpz_sc01708.1.g00110.1.am.mk, Zpz_sc02675.1.g00040.1.sm.mk, Zpz_sc01350.1.g00230.1.sm.mk, Zpz_sc01855.1.g00080.1.am.mk, Zpz_sc00719.1.g00240.1.am.mk, Zpz_sc03697.1.g00010.1.am.mk, Zpz_sc00908.1.g00130.1.am.mk, Zpz_sc01449.1.g00130.1.am.mk, Zpz_sc01481.1.g00010.1.am.mk, Zpz_sc05657.1.g00020.1.am.mk, Zpz_sc00009.1.g00320.1.am.mk, Zpz_sc00321.1.g00230.1.sm.mk, Zpz_sc03405.1.g00040.1.am.mk, Zpz_sc00290.1.g00160.1.am.mk, Zpz_sc00682.1.g00030.1.sm.mk, Zpz_sc01128.1.g00150.1.sm.mk, Zpz_sc00497.1.g00150.1.sm.mk, Zpz_sc00716.1.g00130.1.am.mk, Zpz_sc03389.1.g00030.1.am.mk,
Zpz_sc01254.1.g00120.1.sm.mk, Zpz_sc00889.1.g00110.1.sm.mk, Zpz_sc00165.1.g00060.1.am.mkhc, Zpz_sc00071.1.g00270.1.am.mk, Zpz_sc02792.1.g00060.1.sm.mkhc, Zpz_sc00140.1.g00430.1.sm.mk, Zpz_sc00143.1.g00270.1.sm.mkhc, Zpz_sc00913.1.g00040.1.am.mk, Zpz_sc00120.1.g00580.1.am.mk, Zpz_sc00757.1.g00020.1.am.mk, Zpz_sc00019.1.g00130.1.sm.mk, Zpz_sc00201.1.g00020.1.sm.mkhc, Zpz_sc00095.1.g00170.1.am.mk, Zpz_sc00076.1.g00020.1.am.mk, Zpz_sc04203.1.g00010.1.am.mk, Zpz_sc02736.1.g00030.1.sm.mk, Zpz_sc02289.1.g00040.1.am.mk, Zpz_sc02661.1.g00060.1.am.mk, Zpz_sc00865.1.g00270.1.sm.mk, Zpz_sc04600.1.g00020.1.am.mk, Zpz_sc03737.1.g00040.1.am.mk, Zpz_sc00850.1.g00190.1.sm.mk, Zpz_sc00932.1.g00220.1.am.mk, Zpz_sc00514.1.g00160.1.sm.mk, Zpz_sc00399.1.g00120.1.es.mkhc,
Zpz_sc00001.1.g01840.1.sm.mkhc, Zpz_sc02735.1.g00030.1.sm.mk, Zpz_sc01134.1.g00190.1.sm.mk, Zpz_sc02122.1.g00010.1.am.mk, Zpz_sc01190.1.g00210.1.am.mk, Zpz_sc05599.1.g00010.1.sm.mkhc, Zpz_sc04343.1.g00040.1.am.mk, Zpz_sc00843.1.g00150.1.sm.mk, Zpz_sc02378.1.g00030.1.am.mk, Zpz_sc00371.1.g00330.1.am.mkhc, Zpz_sc03166.1.g00010.1.am.mk, Zpz_sc03833.1.g00020.1.am.mkhc, Zpz_sc00460.1.g00100.1.am.mk, Zpz_sc01068.1.g00090.1.am.mk, Zpz_sc00003.1.g01500.1.am.mk, Zpz_sc00965.1.g00110.1.am.mk, Zpz_sc00048.1.g00490.1.am.mk, Zpz_sc00597.1.g00110.1.am.mk, Zpz_sc01580.1.g00070.1.am.mkhc, Zpz_sc00752.1.g00020.1.sm.mk, Zpz_sc01503.1.g00080.1.sm.mkhc, Zpz_sc01017.1.g00230.1.sm.mk, Zpz_sc00046.1.g00920.1.am.mk, Zpz_sc00982.1.g00210.1.am.mk, Zpz_sc00069.1.g00680.1.sm.mk,
Zpz_sc01245.1.g00110.1.am.mk, Zpz_sc00001.1.g01540.1.am.mkhc, Zpz_sc00512.1.g00200.1.am.mk, Zpz_sc00700.1.g00130.1.am.mk, Zpz_sc00787.1.g00150.1.am.mk, Zpz_sc06405.1.g00020.1.am.mk, Zpz_sc02551.1.g00010.1.sm.mkhc, Zpz_sc00923.1.g00260.1.sm.mk, Zpz_sc00687.1.g00060.1.sm.mkhc, Zpz_sc00289.1.g00330.1.sm.mk, Zpz_sc00003.1.g01980.1.sm.mkhc, Zpz_sc00110.1.g00250.1.am.mk, Zpz_sc00423.1.g00240.1.sm.mk, Zpz_sc03018.1.g00110.1.sm.mkhc, Zpz_sc03479.1.g00010.1.am.mk, Zpz_sc01270.1.g00050.1.sm.mk, Zpz_sc01308.1.g00070.1.sm.mkhc, Zpz_sc00530.1.g00220.1.am.mk, Zpz_sc00012.1.g00100.1.am.mk, Zpz_sc00366.1.g00350.1.sm.mk, Zpz_sc02253.1.g00090.1.am.mk, Zpz_sc00086.1.g00240.1.sm.mk, Zpz_sc00083.1.g00190.1.am.mk, Zpz_sc04008.1.g00030.1.sm.mk, Zpz_sc00619.1.g00110.1.am.mk,
Zpz_sc02475.1.g00020.1.sm.mk, Zpz_sc06589.1.g00010.1.am.mk, Zpz_sc03757.1.g00030.1.am.mk, Zpz_sc00021.1.g00190.1.am.mk, Zpz_sc03834.1.g00040.1.am.mk, Zpz_sc02668.1.g00020.1.es.mkhc, Zpz_sc00942.1.g00230.1.am.mk, Zpz_sc00042.1.g00200.1.sm.mk, Zpz_sc00001.1.g00640.1.am.mk, Zpz_sc01987.1.g00060.1.sm.mkhc, Zpz_sc01226.1.g00030.1.am.mk, Zpz_sc00056.1.g00110.1.am.mk, Zpz_sc00076.1.g00210.1.sm.mk, Zpz_sc00802.1.g00050.1.am.mk, Zpz_sc06082.1.g00020.1.am.mk, Zpz_sc01147.1.g00240.1.am.mk, Zpz_sc00466.1.g00420.1.sm.mk, Zpz_sc00275.1.g00070.1.am.mk, Zpz_sc00651.1.g00110.1.am.mk, Zpz_sc00760.1.g00100.1.am.mk, Zpz_sc00566.1.g00040.1.am.mk, Zpz_sc01043.1.g00050.1.sm.mkhc, Zpz_sc02335.1.g00060.1.am.mk, Zpz_sc00072.1.g00170.1.sm.mk, Zpz_sc00118.1.g00200.1.am.mk,
Zpz_sc00650.1.g00040.1.sm.mk, Zpz_sc02424.1.g00010.1.am.mk, Zpz_sc00610.1.g00300.1.sm.mk, Zpz_sc03412.1.g00060.1.am.mkhc, Zpz_sc01567.1.g00050.1.sm.mkhc, Zpz_sc00390.1.g00020.1.sm.mkhc, Zpz_sc00084.1.g00130.1.am.mk, Zpz_sc00437.1.g00010.1.am.mk, Zpz_sc00013.1.g00980.1.am.mk, Zpz_sc00175.1.g00540.1.am.mkhc, Zpz_sc02349.1.g00010.1.am.mk, Zpz_sc00135.1.g00290.1.am.mk, Zpz_sc08693.1.g00010.1.sm.mk, Zpz_sc00475.1.g00280.1.am.mkhc, Zpz_sc00053.1.g00330.1.am.mk, Zpz_sc01384.1.g00090.1.am.mk, Zpz_sc03653.1.g00050.1.am.mk, Zpz_sc02367.1.g00050.1.am.mk, Zpz_sc02983.1.g00060.1.am.mk, Zpz_sc00727.1.g00180.1.sm.mkhc, Zpz_sc03043.1.g00010.1.am.mk, Zpz_sc00021.1.g00050.1.am.mkhc, Zpz_sc00394.1.g00230.1.sm.mk, Zpz_sc00467.1.g00070.1.am.mk, Zpz_sc00352.1.g00160.1.sm.mk,
Zpz_sc02971.1.g00030.1.am.mk, Zpz_sc00598.1.g00110.1.sm.mk, Zpz_sc00070.1.g00150.1.am.mk, Zpz_sc03618.1.g00030.1.am.mk, Zpz_sc03819.1.g00020.1.sm.mk, Zpz_sc00613.1.g00040.1.sm.mk, Zpz_sc02147.1.g00040.1.am.mk, Zpz_sc00532.1.g00300.1.am.mkhc, Zpz_sc00466.1.g00430.1.am.mkhc, Zpz_sc02173.1.g00020.1.am.mk, Zpz_sc02271.1.g00020.1.sm.mk, Zpz_sc00201.1.g00060.1.sm.mk, Zpz_sc00935.1.g00100.1.sm.mkhc, Zpz_sc01780.1.g00040.1.am.mk, Zpz_sc00172.1.g00440.1.am.mk, Zpz_sc00387.1.g00080.1.am.mk, Zpz_sc04119.1.g00050.1.am.mk, Zpz_sc00761.1.g00090.1.am.mk, Zpz_sc04192.1.g00010.1.am.mk, Zpz_sc01027.1.g00020.1.am.mk, Zpz_sc00302.1.g00450.1.am.mk, Zpz_sc00638.1.g00180.1.am.mk, Zpz_sc01102.1.g00050.1.am.mk, Zpz_sc00022.1.g00780.1.am.mk, Zpz_sc00824.1.g00040.1.am.mk,
Zpz_sc00329.1.g00170.1.am.mk, Zpz_sc03431.1.g00030.1.sm.mkhc, Zpz_sc00268.1.g00190.1.sm.mk, Zpz_sc00484.1.g00180.1.es.mkhc, Zpz_sc01011.1.g00160.1.sm.mkhc, Zpz_sc00046.1.g00730.1.am.mk, Zpz_sc02423.1.g00030.1.am.mk, Zpz_sc01781.1.g00070.1.am.mk, Zpz_sc00032.1.g00060.1.am.mk, Zpz_sc00704.1.g00060.1.sm.mkhc, Zpz_sc01808.1.g00030.1.sm.mkhc, Zpz_sc03998.1.g00040.1.am.mk, Zpz_sc00303.1.g00020.1.sm.mk, Zpz_sc02922.1.g00060.1.sm.mk, Zpz_sc05439.1.g00020.1.am.mk, Zpz_sc00253.1.g00320.1.sm.mkhc, Zpz_sc00793.1.g00270.1.am.mkhc, Zpz_sc02630.1.g00010.1.sm.mkhc, Zpz_sc01167.1.g00050.1.am.mk, Zpz_sc00031.1.g01100.1.am.mkhc, Zpz_sc01944.1.g00080.1.am.mk, Zpz_sc01022.1.g00060.1.am.mk, Zpz_sc00224.1.g00150.1.sm.mk, Zpz_sc02416.1.g00180.1.am.mk, Zpz_sc01130.1.g00040.1.sm.mk,
Zpz_sc01456.1.g00030.1.am.mk, Zpz_sc01294.1.g00050.1.sm.mk, Zpz_sc05621.1.g00010.1.am.mk, Zpz_sc01466.1.g00030.1.am.mk, Zpz_sc01547.1.g00070.1.sm.mkhc, Zpz_sc00209.1.g00330.1.sm.mkhc, Zpz_sc01949.1.g00020.1.am.mk, Zpz_sc03774.1.g00010.1.am.mk, Zpz_sc03031.1.g00010.1.sm.mk, Zpz_sc00839.1.g00100.1.sm.mk, Zpz_sc00255.1.g00080.1.am.mk, Zpz_sc02095.1.g00040.1.am.mk, Zpz_sc00107.1.g00420.1.sm.mkhc, Zpz_sc03484.1.g00080.1.am.mk, Zpz_sc07016.1.g00010.1.am.mk, Zpz_sc01749.1.g00040.1.sm.mkhc, Zpz_sc01447.1.g00050.1.sm.mkhc, Zpz_sc00446.1.g00070.1.sm.mkhc, Zpz_sc01917.1.g00040.1.am.mk, Zpz_sc01716.1.g00010.1.sm.mkhc, Zpz_sc01103.1.g00160.1.am.mk, Zpz_sc00089.1.g00220.1.sm.mk, Zpz_sc00579.1.g00010.1.sm.mk, Zpz_sc06442.1.g00010.1.am.mk, Zpz_sc01393.1.g00050.1.am.mk,
Zpz_sc00327.1.g00050.1.am.mk, Zpz_sc00452.1.g00170.1.sm.mkhc, Zpz_sc00799.1.g00170.1.sm.mkhc, Zpz_sc00940.1.g00170.1.am.mk, Zpz_sc01677.1.g00100.1.am.mk, Zpz_sc00994.1.g00130.1.sm.mk, Zpz_sc00036.1.g01020.1.sm.mkhc, Zpz_sc03468.1.g00030.1.am.mk, Zpz_sc01972.1.g00060.1.am.mk, Zpz_sc00113.1.g00400.1.am.mk, Zpz_sc00833.1.g00110.1.am.mk, Zpz_sc03837.1.g00040.1.am.mkhc, Zpz_sc00604.1.g00130.1.am.mk, Zpz_sc00293.1.g00060.1.sm.mkhc, Zpz_sc00970.1.g00010.1.am.mk, Zpz_sc01625.1.g00080.1.sm.mk, Zpz_sc00283.1.g00310.1.am.mkhc, Zpz_sc00227.1.g00340.1.am.mk, Zpz_sc00335.1.g00130.1.am.mk, Zpz_sc01652.1.g00140.1.am.mk, Zpz_sc00690.1.g00140.1.am.mk, Zpz_sc00052.1.g00270.1.am.mk, Zpz_sc00108.1.g00180.1.am.mk, Zpz_sc00123.1.g00140.1.sm.mk, Zpz_sc06292.1.g00010.1.am.mk,
Zpz_sc01083.1.g00090.1.sm.mk, Zpz_sc01864.1.g00010.1.am.mk, Zpz_sc03992.1.g00040.1.am.mkhc, Zpz_sc00653.1.g00130.1.sm.mkhc, Zpz_sc04132.1.g00040.1.am.mk, Zpz_sc01120.1.g00100.1.am.mk, Zpz_sc03599.1.g00030.1.am.mk, Zpz_sc03513.1.g00050.1.sm.mk, Zpz_sc00060.1.g00890.1.am.mk, Zpz_sc04255.1.g00010.1.sm.mk, Zpz_sc00939.1.g00260.1.am.mk, Zpz_sc00053.1.g00030.1.am.mk, Zpz_sc02381.1.g00010.1.am.mk, Zpz_sc00801.1.g00130.1.am.mk, Zpz_sc00618.1.g00040.1.sm.mk, Zpz_sc01417.1.g00070.1.sm.mkhc, Zpz_sc00046.1.g00990.1.sm.mk, Zpz_sc01271.1.g00150.1.sm.mk, Zpz_sc00877.1.g00010.1.am.mk, Zpz_sc01551.1.g00150.1.am.mk, Zpz_sc01625.1.g00150.1.am.mk, Zpz_sc01891.1.g00050.1.am.mk, Zpz_sc00210.1.g00540.1.am.mkhc, Zpz_sc00002.1.g00240.1.sm.mk, Zpz_sc01866.1.g00010.1.sm.mkhc,
Zpz_sc00142.1.g00040.1.am.mk, Zpz_sc00557.1.g00170.1.am.mk, Zpz_sc01968.1.g00070.1.am.mk, Zpz_sc00746.1.g00040.1.sm.mkhc, Zpz_sc06152.1.g00020.1.sm.mk, Zpz_sc01354.1.g00040.1.am.mk, Zpz_sc02407.1.g00030.1.am.mk, Zpz_sc01020.1.g00170.1.am.mkhc, Zpz_sc02391.1.g00020.1.am.mkhc, Zpz_sc02166.1.g00010.1.sm.mk, Zpz_sc00185.1.g00090.1.sm.mkhc, Zpz_sc00499.1.g00250.1.am.mkhc, Zpz_sc00290.1.g00080.1.am.mk, Zpz_sc01937.1.g00110.1.am.mk, Zpz_sc00639.1.g00060.1.am.mk, Zpz_sc00995.1.g00090.1.am.mk, Zpz_sc00711.1.g00060.1.am.mk, Zpz_sc03615.1.g00060.1.sm.mkhc, Zpz_sc00004.1.g00440.1.am.mk, Zpz_sc00279.1.g00230.1.sm.mkhc, Zpz_sc02959.1.g00070.1.am.mk, Zpz_sc00080.1.g00430.1.sm.mkhc, Zpz_sc00404.1.g00170.1.es.mkhc, Zpz_sc00964.1.g00100.1.sm.mkhc, Zpz_sc01066.1.g00260.1.sm.mkhc,
Zpz_sc00531.1.g00210.1.am.mk, Zpz_sc00047.1.g00210.1.am.mk, Zpz_sc04099.1.g00030.1.am.mk, Zpz_sc04795.1.g00020.1.am.mk, Zpz_sc02046.1.g00030.1.am.mk, Zpz_sc03376.1.g00020.1.am.mk, Zpz_sc00008.1.g00790.1.sm.mk, Zpz_sc01763.1.g00100.1.am.mk, Zpz_sc01919.1.g00150.1.sm.mk, Zpz_sc00039.1.g00500.1.am.mk, Zpz_sc00878.1.g00100.1.sm.mk, Zpz_sc01332.1.g00110.1.am.mk, Zpz_sc01892.1.g00040.1.am.mk, Zpz_sc01218.1.g00230.1.sm.mk, Zpz_sc00531.1.g00160.1.am.mk, Zpz_sc00388.1.g00020.1.am.mk, Zpz_sc01831.1.g00020.1.am.mk, Zpz_sc00062.1.g00520.1.sm.mkhc, Zpz_sc02253.1.g00080.1.am.mk, Zpz_sc00911.1.g00210.1.am.mk, Zpz_sc00004.1.g00980.1.am.mkhc, Zpz_sc00942.1.g00210.1.am.mk, Zpz_sc00412.1.g00260.1.sm.mkhc, Zpz_sc01857.1.g00020.1.am.mk, Zpz_sc01370.1.g00080.1.sm.mkhc,
Zpz_sc01103.1.g00080.1.sm.mkhc, Zpz_sc03597.1.g00060.1.am.mk, Zpz_sc00358.1.g00340.1.sm.mk, Zpz_sc00002.1.g01280.1.am.mk, Zpz_sc00026.1.g00400.1.am.mk, Zpz_sc00245.1.g00020.1.am.mk, Zpz_sc03881.1.g00050.1.sm.mkhc, Zpz_sc00490.1.g00020.1.am.mk, Zpz_sc01390.1.g00040.1.sm.mk, Zpz_sc03383.1.g00060.1.am.mk, Zpz_sc00723.1.g00010.1.am.mk, Zpz_sc00426.1.g00070.1.sm.mk, Zpz_sc04185.1.g00010.1.am.mk, Zpz_sc00891.1.g00180.1.sm.mk, Zpz_sc03097.1.g00040.1.am.mk, Zpz_sc03742.1.g00010.1.am.mk, Zpz_sc00092.1.g00300.1.sm.mkhc, Zpz_sc01879.1.g00080.1.sm.mk, Zpz_sc02087.1.g00020.1.am.mk, Zpz_sc02013.1.g00180.1.am.mkhc, Zpz_sc02951.1.g00050.1.sm.mk, Zpz_sc00152.1.g00240.1.sm.mk, Zpz_sc00735.1.g00210.1.am.mk, Zpz_sc00232.1.g00040.1.sm.mk, Zpz_sc00224.1.g00130.1.am.mk,
Zpz_sc02348.1.g00020.1.am.mk, Zpz_sc02042.1.g00090.1.am.mk, Zpz_sc02412.1.g00030.1.am.mk, Zpz_sc05681.1.g00010.1.sm.mk, Zpz_sc01782.1.g00050.1.sm.mk, Zpz_sc03033.1.g00050.1.am.mk, Zpz_sc03102.1.g00030.1.am.mkhc, Zpz_sc05706.1.g00030.1.am.mkhc, Zpz_sc00356.1.g00300.1.am.mk, Zpz_sc00595.1.g00070.1.sm.mk, Zpz_sc01590.1.g00030.1.am.mkhc, Zpz_sc00564.1.g00310.1.sm.mk, Zpz_sc00292.1.g00280.1.am.mkhc, Zpz_sc01860.1.g00080.1.am.mk, Zpz_sc00379.1.g00380.1.sm.mkhc, Zpz_sc00076.1.g00060.1.am.mk, Zpz_sc01914.1.g00070.1.am.mkhc, Zpz_sc03569.1.g00010.1.am.mk, Zpz_sc01446.1.g00080.1.am.mk, Zpz_sc00002.1.g00500.1.am.mk, Zpz_sc00057.1.g00020.1.am.mk, Zpz_sc01899.1.g00060.1.sm.mk, Zpz_sc01297.1.g00050.1.am.mk, Zpz_sc01903.1.g00080.1.am.mk, Zpz_sc02378.1.g00020.1.am.mk,
Zpz_sc01161.1.g00210.1.am.mk, Zpz_sc01014.1.g00080.1.am.mk, Zpz_sc00389.1.g00440.1.sm.mkhc, Zpz_sc06133.1.g00010.1.am.mk, Zpz_sc00516.1.g00050.1.am.mkhc, Zpz_sc02450.1.g00020.1.am.mk, Zpz_sc00421.1.g00010.1.sm.mk, Zpz_sc01257.1.g00110.1.sm.mkhc, Zpz_sc00219.1.g00040.1.am.mk, Zpz_sc03873.1.g00040.1.am.mk, Zpz_sc05216.1.g00030.1.am.mkhc, Zpz_sc00559.1.g00040.1.am.mk, Zpz_sc01041.1.g00160.1.am.mkhc, Zpz_sc01377.1.g00060.1.am.mk, Zpz_sc00033.1.g00270.1.am.mk, Zpz_sc04511.1.g00030.1.sm.mkhc, Zpz_sc00390.1.g00200.1.sm.mk, Zpz_sc00564.1.g00090.1.am.mk, Zpz_sc01844.1.g00060.1.sm.mk, Zpz_sc02342.1.g00020.1.sm.mkhc, Zpz_sc00877.1.g00050.1.am.mk, Zpz_sc02365.1.g00010.1.sm.mk, Zpz_sc00510.1.g00010.1.es.mkhc, Zpz_sc00580.1.g00300.1.sm.mkhc, Zpz_sc00304.1.g00030.1.am.mk,
Zpz_sc00651.1.g00020.1.sm.mk, Zpz_sc03576.1.g00040.1.sm.mk, Zpz_sc00254.1.g00130.1.sm.mk, Zpz_sc00097.1.g00600.1.sm.mkhc, Zpz_sc03025.1.g00010.1.sm.mk, Zpz_sc01496.1.g00080.1.sm.mkhc, Zpz_sc04618.1.g00020.1.am.mk, Zpz_sc06484.1.g00010.1.sm.mk, Zpz_sc00939.1.g00240.1.am.mk, Zpz_sc02110.1.g00160.1.sm.mkhc, Zpz_sc01465.1.g00010.1.am.mk, Zpz_sc00403.1.g00050.1.am.mk, Zpz_sc02067.1.g00120.1.es.mkhc, Zpz_sc01058.1.g00100.1.sm.mk, Zpz_sc00369.1.g00090.1.am.mk, Zpz_sc02823.1.g00020.1.sm.mk, Zpz_sc00031.1.g00840.1.am.mk, Zpz_sc02377.1.g00070.1.am.mk, Zpz_sc01307.1.g00080.1.am.mk, Zpz_sc03601.1.g00060.1.sm.mk, Zpz_sc00655.1.g00260.1.am.mk, Zpz_sc02195.1.g00040.1.sm.mkhc, Zpz_sc00107.1.g00020.1.sm.mkhc, Zpz_sc01331.1.g00050.1.sm.mkhc, Zpz_sc00943.1.g00130.1.am.mk,
Zpz_sc00929.1.g00070.1.am.mk, Zpz_sc00712.1.g00310.1.am.mk, Zpz_sc00018.1.g00230.1.am.mk, Zpz_sc01592.1.g00040.1.am.mk, Zpz_sc02325.1.g00030.1.am.mkhc, Zpz_sc01756.1.g00010.1.am.mk, Zpz_sc03480.1.g00060.1.sm.mkhc, Zpz_sc03679.1.g00020.1.am.mk, Zpz_sc03124.1.g00050.1.sm.mkhc, Zpz_sc07960.1.g00010.1.am.mk, Zpz_sc00372.1.g00090.1.sm.mkhc, Zpz_sc01730.1.g00100.1.sm.mk, Zpz_sc00764.1.g00040.1.sm.mkhc, Zpz_sc02123.1.g00030.1.am.mk, Zpz_sc03583.1.g00040.1.am.mkhc, Zpz_sc00004.1.g00110.1.sm.mk, Zpz_sc00004.1.g01160.1.am.mk, Zpz_sc00984.1.g00050.1.am.mk, Zpz_sc03191.1.g00020.1.am.mk, Zpz_sc01213.1.g00060.1.am.mk, Zpz_sc00008.1.g01310.1.sm.mkhc, Zpz_sc02770.1.g00010.1.am.mk, Zpz_sc01500.1.g00060.1.am.mkhc, Zpz_sc02191.1.g00030.1.sm.mk, Zpz_sc00752.1.g00090.1.am.mk,
Zpz_sc00370.1.g00220.1.am.mkhc, Zpz_sc01878.1.g00050.1.sm.mk, Zpz_sc02138.1.g00070.1.sm.mk, Zpz_sc02844.1.g00040.1.sm.mk, Zpz_sc00265.1.g00140.1.am.mk, Zpz_sc00627.1.g00370.1.sm.mkhc, Zpz_sc04050.1.g00070.1.am.mk, Zpz_sc00654.1.g00110.1.am.mk, Zpz_sc00496.1.g00190.1.am.mk, Zpz_sc00632.1.g00170.1.am.mk, Zpz_sc00134.1.g00630.1.am.mk, Zpz_sc00893.1.g00190.1.sm.mkhc, Zpz_sc03280.1.g00040.1.am.mk, Zpz_sc04853.1.g00020.1.am.mk, Zpz_sc01248.1.g00080.1.sm.mkhc, Zpz_sc00309.1.g00270.1.sm.mkhc, Zpz_sc02217.1.g00020.1.am.mk, Zpz_sc03804.1.g00040.1.am.mk, Zpz_sc00610.1.g00030.1.sm.mk, Zpz_sc02558.1.g00040.1.sm.mkhc, Zpz_sc00034.1.g00250.1.am.mk, Zpz_sc00790.1.g00060.1.am.mk, Zpz_sc02984.1.g00010.1.es.mkhc, Zpz_sc00002.1.g00120.1.am.mk, Zpz_sc00445.1.g00190.1.am.mk,
Zpz_sc02155.1.g00140.1.sm.mk, Zpz_sc01066.1.g00250.1.sm.mk, Zpz_sc00077.1.g00550.1.am.mk, Zpz_sc00970.1.g00050.1.sm.mk, Zpz_sc01578.1.g00170.1.am.mkhc, Zpz_sc00169.1.g00400.1.am.mk, Zpz_sc01032.1.g00210.1.am.mk, Zpz_sc01278.1.g00030.1.sm.mkhc, Zpz_sc02103.1.g00020.1.am.mk, Zpz_sc01346.1.g00090.1.am.mkhc, Zpz_sc00733.1.g00240.1.am.mk, Zpz_sc01879.1.g00160.1.sm.mkhc, Zpz_sc00105.1.g00250.1.am.mk, Zpz_sc02017.1.g00040.1.am.mk, Zpz_sc02398.1.g00060.1.sm.mk, Zpz_sc00003.1.g02040.1.sm.mkhc, Zpz_sc02513.1.g00060.1.am.mk, Zpz_sc00861.1.g00070.1.sm.mkhc, Zpz_sc00043.1.g00130.1.sm.mkhc, Zpz_sc00011.1.g00550.1.am.mk, Zpz_sc00146.1.g00520.1.am.mk, Zpz_sc00450.1.g00120.1.am.mk, Zpz_sc00306.1.g00390.1.sm.mkhc, Zpz_sc02384.1.g00030.1.am.mk, Zpz_sc05125.1.g00010.1.am.mk,
Zpz_sc01166.1.g00090.1.sm.mk, Zpz_sc04226.1.g00010.1.am.mk, Zpz_sc02447.1.g00030.1.sm.mk, Zpz_sc02505.1.g00080.1.am.mk, Zpz_sc00550.1.g00060.1.sm.mk, Zpz_sc00787.1.g00020.1.sm.mk, Zpz_sc00493.1.g00030.1.sm.mk, Zpz_sc00638.1.g00150.1.sm.mk, Zpz_sc00515.1.g00090.1.am.mk, Zpz_sc02066.1.g00020.1.am.mk, Zpz_sc00243.1.g00510.1.am.mk, Zpz_sc03339.1.g00050.1.am.mk, Zpz_sc00477.1.g00140.1.am.mk, Zpz_sc00636.1.g00320.1.sm.mkhc, Zpz_sc00115.1.g00290.1.am.mk, Zpz_sc01480.1.g00140.1.sm.mk, Zpz_sc00306.1.g00200.1.sm.mkhc, Zpz_sc01081.1.g00110.1.am.mk, Zpz_sc00455.1.g00080.1.am.mk, Zpz_sc01759.1.g00100.1.am.mk, Zpz_sc01963.1.g00120.1.sm.mk, Zpz_sc01722.1.g00090.1.am.mk, Zpz_sc04625.1.g00010.1.am.mk, Zpz_sc01259.1.g00090.1.am.mk, Zpz_sc03625.1.g00030.1.am.mk,
Zpz_sc01292.1.g00200.1.sm.mk, Zpz_sc01087.1.g00090.1.am.mk, Zpz_sc03556.1.g00030.1.sm.mkhc, Zpz_sc00556.1.g00190.1.sm.mkhc, Zpz_sc00388.1.g00190.1.sm.mk, Zpz_sc02607.1.g00100.1.sm.mkhc, Zpz_sc00058.1.g00760.1.am.mkhc, Zpz_sc00145.1.g00480.1.am.mk, Zpz_sc03500.1.g00020.1.sm.mkhc, Zpz_sc02747.1.g00010.1.am.mk, Zpz_sc03583.1.g00030.1.sm.mk, Zpz_sc00764.1.g00330.1.am.mk, Zpz_sc04320.1.g00010.1.sm.mk, Zpz_sc00112.1.g00160.1.am.mk, Zpz_sc02132.1.g00080.1.am.mk, Zpz_sc01373.1.g00040.1.es.mkhc, Zpz_sc00257.1.g00210.1.am.mkhc, Zpz_sc01974.1.g00150.1.sm.mkhc, Zpz_sc00824.1.g00080.1.am.mk, Zpz_sc00754.1.g00090.1.am.mk, Zpz_sc00975.1.g00010.1.sm.mk, Zpz_sc00654.1.g00050.1.am.mk, Zpz_sc00309.1.g00090.1.am.mk, Zpz_sc04511.1.g00040.1.sm.mkhc, Zpz_sc02186.1.g00010.1.am.mk,
Zpz_sc01315.1.g00230.1.sm.mk, Zpz_sc05379.1.g00030.1.am.mk, Zpz_sc00121.1.g00310.1.am.mkhc, Zpz_sc01344.1.g00060.1.sm.mkhc, Zpz_sc00837.1.g00020.1.sm.mk, Zpz_sc05425.1.g00010.1.am.mk, Zpz_sc00048.1.g00030.1.am.mk, Zpz_sc00322.1.g00400.1.es.mkhc, Zpz_sc00021.1.g00120.1.am.mk, Zpz_sc01717.1.g00130.1.sm.mkhc, Zpz_sc01606.1.g00080.1.am.mk, Zpz_sc00995.1.g00010.1.am.mk, Zpz_sc00377.1.g00340.1.es.mkhc, Zpz_sc03669.1.g00020.1.sm.mk, Zpz_sc00306.1.g00110.1.sm.mk, Zpz_sc04278.1.g00030.1.am.mk, Zpz_sc05408.1.g00030.1.am.mk, Zpz_sc05284.1.g00020.1.am.mk, Zpz_sc02374.1.g00040.1.am.mk, Zpz_sc00939.1.g00230.1.am.mk, Zpz_sc00341.1.g00020.1.am.mkhc, Zpz_sc02718.1.g00070.1.am.mk, Zpz_sc02263.1.g00050.1.am.mk, Zpz_sc03531.1.g00040.1.am.mk, Zpz_sc01176.1.g00180.1.sm.mkhc,
Zpz_sc00261.1.g00480.1.sm.mk, Zpz_sc00109.1.g00210.1.am.mk, Zpz_sc00284.1.g00160.1.am.mk, Zpz_sc01694.1.g00110.1.am.mk, Zpz_sc01458.1.g00060.1.am.mk, Zpz_sc02752.1.g00040.1.am.mk, Zpz_sc00667.1.g00140.1.am.mk, Zpz_sc00300.1.g00050.1.sm.mk, Zpz_sc00035.1.g00300.1.am.mkhc, Zpz_sc01110.1.g00110.1.sm.mkhc, Zpz_sc00012.1.g00460.1.sm.mk, Zpz_sc02206.1.g00120.1.sm.mk, Zpz_sc00302.1.g00250.1.am.mk, Zpz_sc01476.1.g00160.1.sm.mkhc, Zpz_sc00183.1.g00340.1.sm.mkhc, Zpz_sc01665.1.g00070.1.am.mk, Zpz_sc00281.1.g00020.1.am.mkhc, Zpz_sc00151.1.g00270.1.sm.mk, Zpz_sc01095.1.g00240.1.am.mk, Zpz_sc00236.1.g00130.1.am.mk, Zpz_sc04965.1.g00010.1.am.mk, Zpz_sc00374.1.g00180.1.am.mk, Zpz_sc02327.1.g00040.1.am.mk, Zpz_sc01257.1.g00030.1.sm.mkhc, Zpz_sc01469.1.g00040.1.am.mk,
Zpz_sc00234.1.g00580.1.am.mk, Zpz_sc00367.1.g00130.1.sm.mkhc, Zpz_sc00429.1.g00290.1.am.mk, Zpz_sc02553.1.g00030.1.am.mk, Zpz_sc00847.1.g00070.1.am.mk, Zpz_sc00697.1.g00330.1.am.mk, Zpz_sc05058.1.g00010.1.am.mk, Zpz_sc00560.1.g00110.1.am.mk, Zpz_sc00090.1.g00660.1.am.mk, Zpz_sc03503.1.g00020.1.am.mk, Zpz_sc00632.1.g00370.1.am.mk, Zpz_sc04729.1.g00020.1.am.mk, Zpz_sc02764.1.g00060.1.am.mk, Zpz_sc00119.1.g00250.1.sm.mkhc, Zpz_sc01855.1.g00150.1.sm.mkhc, Zpz_sc00856.1.g00290.1.sm.mk, Zpz_sc01954.1.g00100.1.sm.mkhc, Zpz_sc00447.1.g00080.1.sm.mkhc, Zpz_sc00001.1.g02030.1.sm.mk, Zpz_sc00291.1.g00290.1.sm.mkhc, Zpz_sc00524.1.g00250.1.sm.mk, Zpz_sc00802.1.g00090.1.sm.mkhc, Zpz_sc02790.1.g00070.1.sm.mk, Zpz_sc00973.1.g00010.1.sm.mkhc, Zpz_sc04008.1.g00040.1.am.mk,
Zpz_sc01269.1.g00140.1.sm.mkhc, Zpz_sc00174.1.g00520.1.sm.mkhc, Zpz_sc00658.1.g00080.1.am.mk, Zpz_sc02900.1.g00040.1.sm.mkhc, Zpz_sc00022.1.g00430.1.sm.mkhc, Zpz_sc00048.1.g00020.1.am.mk, Zpz_sc02549.1.g00070.1.am.mk, Zpz_sc00431.1.g00060.1.am.mk, Zpz_sc02491.1.g00020.1.sm.mk, Zpz_sc02034.1.g00040.1.am.mk, Zpz_sc00841.1.g00080.1.sm.mk, Zpz_sc00226.1.g00150.1.am.mk, Zpz_sc00083.1.g00380.1.sm.mkhc, Zpz_sc01949.1.g00070.1.am.mk, Zpz_sc00017.1.g01110.1.sm.mkhc, Zpz_sc05900.1.g00010.1.am.mk, Zpz_sc00022.1.g00020.1.am.mk, Zpz_sc03603.1.g00010.1.am.mkhc, Zpz_sc01063.1.g00030.1.am.mk, Zpz_sc00670.1.g00170.1.am.mk, Zpz_sc00122.1.g00150.1.sm.mkhc, Zpz_sc00142.1.g00450.1.am.mk, Zpz_sc00299.1.g00150.1.am.mk, Zpz_sc01667.1.g00110.1.am.mk, Zpz_sc01403.1.g00170.1.sm.mk
